Transport, Outer Membrane in Meiothermus ruber DSM 1279
Subsystem of EMBL GEMs Meiothermus ruber DSM 1279, a genome-scale metabolic model of Meiothermus ruber DSM 1279. It holds 3 reactions and 1 gene.
The model file names no subsystems; reactions are grouped by the subsystem or pathway that their identifiers have in BiGG, VMH, KEGG or MetaCyc, so a group may be only a fragment of its pathway.

- Dodecanoate (n-C12:0) [extracellular space] → Dodecanoate (n-C12:0) [periplasm]. Fatty acid (dodecanoate) transport via facilitated irreversible diffusion (extracellular to periplasm), no gene assigned.
- Fe-enterobactin [extracellular space] + H+ [periplasm] → H+ [cytosol] + Fe-enterobactin [periplasm]. Fe-enterobactin transport via ton system (extracellular), no gene assigned.
- 4-Hydroxyphenylacetate [extracellular space] ⇌ 4-Hydroxyphenylacetate [periplasm]. 4-hydroxyphenylacetate transport via diffusion (extracellular to periplasm), encoded by WP_013014010.1.